# Cell cycle organisation > mitosis and meiosis > meiotic recombination > meiotic crossover > class I interference-sensitive crossover pathway > MSH4-MSH5 Holliday junction stabilizing heterodimer

Organism: Citrus clementina
Source: MapMan bin assignment (PLAZA 5.0)

Cell cycle organisation > mitosis and meiosis > meiotic recombination > meiotic crossover > class I interference-sensitive crossover pathway > MSH4-MSH5 Holliday junction stabilizing heterodimer > component MSH4 (1):
LOC18045795

Cell cycle organisation > mitosis and meiosis > meiotic recombination > meiotic crossover > class I interference-sensitive crossover pathway > MSH4-MSH5 Holliday junction stabilizing heterodimer > component MSH5 (1):
- LOC18054602 (DNA mismatch repair protein MSH5)

Identifier: 13.3.5.5.1.2
Parent bin: Cell cycle organisation > mitosis and meiosis > meiotic recombination > meiotic crossover > class I interference-sensitive crossover pathway
Child terms with annotated genes: Cell cycle organisation > mitosis and meiosis > meiotic recombination > meiotic crossover > class I interference-sensitive crossover pathway > MSH4-MSH5 Holliday junction stabilizing heterodimer > component MSH4 (1); Cell cycle organisation > mitosis and meiosis > meiotic recombination > meiotic crossover > class I interference-sensitive crossover pathway > MSH4-MSH5 Holliday junction stabilizing heterodimer > component MSH5 (1)
